Coenzyme A biosynthesis in Imtechella halotolerans K1

Class: Cofactor biosynthesis. Proteins placed by automatic annotation (unreviewed entries).

Sub-pathway: CoA from (R)-pantothenate
Step 1 of 5: pantothenate kinase (EC 2.7.1.33). Genes: coaX (W5A_04114, I0WI83)
  (R)-pantothenate + ATP = (R)-4'-phosphopantothenate + ADP + H(+) [RHEA:16373]
Step 3 of 5: phosphopantothenoylcysteine decarboxylase (EC 4.1.1.36); phosphopantothenate--cysteine ligase (CTP) (EC 6.3.2.5). Genes: coaBC (W5A_06665, I0WFR5)
  N-[(R)-4-phosphopantothenoyl]-L-cysteine + H(+) = (R)-4'-phosphopantetheine + CO2 [RHEA:16793]
  (R)-4'-phosphopantothenate + L-cysteine + CTP = N-[(R)-4-phosphopantothenoyl]-L-cysteine + CMP + diphosphate + H(+) [RHEA:19397]
Step 4 of 5: pantetheine-phosphate adenylyltransferase (EC 2.7.7.3). Genes: coaD (W5A_05658, I0WH10)
  (R)-4'-phosphopantetheine + ATP + H(+) = 3'-dephospho-CoA + diphosphate [RHEA:19801]
Step 5 of 5: dephospho-CoA kinase (EC 2.7.1.24). Genes: coaE (W5A_06695, I0WFS1)
  3'-dephospho-CoA + ATP = ADP + CoA + H(+) [RHEA:18245]
